Organism: Planococcus maitriensis. Proteins placed by automatic annotation (unreviewed entries).

Sub-pathway: (S)-dihydroorotate from bicarbonate
Step 1 of 3: carbamoyl-phosphate synthase (glutamine-hydrolyzing) (EC 6.3.5.5); glutaminase (EC 3.5.1.2). Genes: carA (DP119_15425, A0A365JZK6), carA (DP119_04955, A0A365KC26)
  hydrogencarbonate + L-glutamine + 2 ATP + H2O = carbamoyl phosphate + L-glutamate + 2 ADP + phosphate + 2 H(+) [RHEA:18633]
  L-glutamine + H2O = L-glutamate + NH4(+) [RHEA:15889]
Step 1 of 3: carbamoyl-phosphate synthase (glutamine-hydrolyzing) (EC 6.3.5.5); carbamoyl-phosphate synthase (ammonia) (EC 6.3.4.16). Genes: carB (DP119_04960, A0A365KB57)
  hydrogencarbonate + L-glutamine + 2 ATP + H2O = carbamoyl phosphate + L-glutamate + 2 ADP + phosphate + 2 H(+) [RHEA:18633]
  hydrogencarbonate + NH4(+) + 2 ATP = carbamoyl phosphate + 2 ADP + phosphate + 2 H(+) [RHEA:18029]
Step 2 of 3: aspartate carbamoyltransferase (EC 2.1.3.2). Genes: pyrB (DP119_04945, A0A365KDS5)
  carbamoyl phosphate + L-aspartate = N-carbamoyl-L-aspartate + phosphate + H(+) [RHEA:20013]
Step 3 of 3: dihydroorotase (EC 3.5.2.3). Genes: pyrC (DP119_04950, A0A365KB96)
  (S)-dihydroorotate + H2O = N-carbamoyl-L-aspartate + H(+) [RHEA:24296]

Sub-pathway: orotate from (S)-dihydroorotate (NAD(+) route)
Step 1 of 1: dihydroorotate dehydrogenase (NAD(+)) (EC 1.3.1.14). Genes: pyrD (DP119_04970, A0A365KB59)
  (S)-dihydroorotate + NAD(+) = orotate + NADH + H(+) [RHEA:13513]
  (S)-dihydroorotate + A = orotate + AH2 [RHEA:18073]

Sub-pathway: UMP from orotate
Step 1 of 2: orotate phosphoribosyltransferase (EC 2.4.2.10). Genes: pyrE (DP119_04980, A0A365KB50)
  orotidine 5'-phosphate + diphosphate = orotate + 5-phospho-alpha-D-ribose 1-diphosphate [RHEA:10380]
Step 2 of 2: orotidine-5'-phosphate decarboxylase (EC 4.1.1.23). Genes: pyrF (DP119_04975, A0A365KB63)
  orotidine 5'-phosphate + H(+) = UMP + CO2 [RHEA:11596]

Not placed at a step:
Other members. Genes: pyrK (DP119_04965, A0A365KBI3)

Pathway: UMP biosynthesis via de novo pathway (pyrimidine metabolism) in Planococcus maitriensis.
